A KEGG organism pathway
Organism: Aeromicrobium senzhongii (Prokaryotes > Bacteria > Actinomycetota > Aeromicrobium)
Derived from the reference map by orthology, which does not show that the pathway is active here.

Reactions:
- 1D-myo-Inositol 3-phosphate => myo-Inositol. 1D-myo-Inositol 3-phosphate + H2O <=> myo-Inositol + Orthophosphate (R01187, EC 3.1.3.25). Catalysed by myo-inositol-1(or 4)-monophosphatase: H9L21_08820.
- Inositol 1-phosphate => myo-Inositol. Inositol 1-phosphate + H2O <=> myo-Inositol + Orthophosphate (R01185, EC 3.1.3.25). Catalysed by myo-inositol-1(or 4)-monophosphatase: H9L21_08820.
- Glycerone phosphate => D-Glyceraldehyde 3-phosphate. D-Glyceraldehyde 3-phosphate <=> Glycerone phosphate (R01015, EC 5.3.1.1). Catalysed by triosephosphate isomerase (TIM): H9L21_08640.
- 1D-myo-Inositol 3-phosphate => 1-Phosphatidyl-1D-myo-inositol 3-phosphate. 1D-myo-Inositol 3-phosphate + CDP-diacylglycerol <=> 1-Phosphatidyl-1D-myo-inositol 3-phosphate + CMP (R13328, EC 2.7.8.-). Catalysed by phosphatidylinositol phosphate synthase: H9L21_06690.
- myo-Inositol 4-phosphate => myo-Inositol. myo-Inositol 4-phosphate + H2O <=> myo-Inositol + Orthophosphate (R01186, EC 3.1.3.25). Catalysed by myo-inositol-1(or 4)-monophosphatase: H9L21_08820.
- D-Glucose 6-phosphate <=> 1D-myo-Inositol 3-phosphate (R07324, EC 5.5.1.4). Catalysed by myo-inositol-1-phosphate synthase: H9L21_15190.

The pathway described above: Inositol phosphate metabolism - Aeromicrobium senzhongii
KEGG pathway asez00562
Class: Metabolism > Carbohydrate metabolism
